MapMan bin: Solute transport > primary active transport > P-type ATPase superfamily > P3 family
Species: Brachypodium distachyon
Database: MapMan bin assignment (PLAZA 5.0)
Identifier: 24.1.2.3
Parent bin: Solute transport > primary active transport > P-type ATPase superfamily
Child terms with annotated genes: Solute transport > primary active transport > P-type ATPase superfamily > P3 family > P3A-type proton-translocating ATPase (AHA) (9)

Solute transport > primary active transport > P-type ATPase superfamily > P3 family > P3A-type proton-translocating ATPase (AHA) (9):
LOC100823279, LOC100828641, LOC100829684, LOC100830974, LOC100831040, LOC100841001, LOC100844944, LOC100846063, LOC100846640
